Organism: Xanthomonas hyacinthi. Proteins placed by automatic annotation (unreviewed entries).

Sub-pathway: L-methionine from S-methyl-5-thio-alpha-D-ribose 1-phosphate
Step 1 of 6: S-methyl-5-thioribose-1-phosphate isomerase (EC 5.3.1.23). Genes: mtnA (XhyaCFBP1156_04150, A0A2S7F203)
  5-(methylsulfanyl)-alpha-D-ribose 1-phosphate = 5-(methylsulfanyl)-D-ribulose 1-phosphate [RHEA:19989]
  5-deoxy-alpha-D-ribose 1-phosphate = 5-deoxy-D-ribulose 1-phosphate [RHEA:61296]
Step 2 of 6: methylthioribulose 1-phosphate dehydratase (EC 4.2.1.109). Genes: mtnB (XhyaCFBP1156_07275, A0A2S7EZB1)
  5-(methylsulfanyl)-D-ribulose 1-phosphate = 5-methylsulfanyl-2,3-dioxopentyl phosphate + H2O [RHEA:15549]
Step 3 of 6: acireductone synthase (EC 3.1.3.77). Genes: mtnC (XhyaCFBP1156_07285, A0A2S7EZB2)
  5-methylsulfanyl-2,3-dioxopentyl phosphate + H2O = 1,2-dihydroxy-5-(methylsulfanyl)pent-1-en-3-one + phosphate [RHEA:21700]
Step 5 of 6: acireductone dioxygenase (Ni(2+)-requiring) (EC 1.13.11.53); acireductone dioxygenase (Fe(2+)-requiring) (EC 1.13.11.54). Genes: mtnD (XhyaCFBP1156_07280, A0A2S7EZJ6)
  1,2-dihydroxy-5-(methylsulfanyl)pent-1-en-3-one + O2 = 3-(methylsulfanyl)propanoate + CO + formate + 2 H(+) [RHEA:14161]
  1,2-dihydroxy-5-(methylsulfanyl)pent-1-en-3-one + O2 = 4-methylsulfanyl-2-oxobutanoate + formate + 2 H(+) [RHEA:24504]

Pathway: L-methionine biosynthesis via salvage pathway (amino-acid biosynthesis) in Xanthomonas hyacinthi.
